Glyoxylate Metabolism in Saccharibacter floricola DSM 15669
Subsystem of EMBL GEMs Saccharibacter floricola DSM 15669, a genome-scale metabolic model of Saccharibacter floricola DSM 15669. It holds 3 reactions and 2 genes.
The model file names no subsystems; reactions are grouped by the subsystem or pathway that their identifiers have in BiGG, VMH, KEGG or MetaCyc, so a group may be only a fragment of its pathway.

1. Glycerate kinase, EC 2.7.1.31
   ATP + (R)-Glycerate => 3-Phospho-D-glycerate + ADP + H+  (cytosol)
   Genes: WP_018980029.1

2. Glycolate dehydrogenase (NAD), EC 1.1.1.79
   Glyoxylate + H+ + NADH => Glycolate + NAD+  (cytosol)
   Genes: WP_018980821.1

3. Glycolate dehydrogenase (NADP), EC 1.1.1.79
   Glyoxylate + H+ + NADPH => Glycolate + NADP+  (cytosol)
   Genes: WP_018980821.1

Genes: WP_018980029.1, WP_018980821.1